Organism: Musicola paradisiaca Ech703. Proteins placed by automatic annotation (unreviewed entries).

Member: long-chain-acyl-CoA dehydrogenase (EC 1.3.8.8); medium-chain acyl-CoA dehydrogenase (EC 1.3.8.7). Genes: Dd703_0923 (C6CB30)
  a long-chain 2,3-saturated fatty acyl-CoA + oxidized [electron-transfer flavoprotein] + H(+) = a long-chain (2E)-enoyl-CoA + reduced [electron-transfer flavoprotein] [RHEA:17721]
  a medium-chain 2,3-saturated fatty acyl-CoA + oxidized [electron-transfer flavoprotein] + H(+) = a medium-chain (2E)-enoyl-CoA + reduced [electron-transfer flavoprotein] [RHEA:14477]
Member: acetyl-CoA C-acyltransferase (EC 2.3.1.16). Genes: fadA (Dd703_3748, C6C4U5)
  an acyl-CoA + acetyl-CoA = a 3-oxoacyl-CoA + CoA [RHEA:21564]
Member: 3-hydroxyacyl-CoA dehydrogenase (EC 1.1.1.35). Genes: Dd703_3747 (C6C4U4), Dd703_2597 (C6C9V2)
  a (3S)-3-hydroxyacyl-CoA + NAD(+) = a 3-oxoacyl-CoA + NADH + H(+) [RHEA:22432]

Pathway: fatty acid beta-oxidation (lipid metabolism) in Musicola paradisiaca Ech703.
